MapMan bin: Coenzyme metabolism > iron-sulfur cluster assembly machinery > cytosolic CIA system > assembly phase
Species: Ananas comosus
Database: MapMan bin assignment (PLAZA 5.0)
Identifier: 7.11.3.1
Parent bin: Coenzyme metabolism > iron-sulfur cluster assembly machinery > cytosolic CIA system
Child terms with annotated genes: Coenzyme metabolism > iron-sulfur cluster assembly machinery > cytosolic CIA system > assembly phase > electron donor complex (3); Coenzyme metabolism > iron-sulfur cluster assembly machinery > cytosolic CIA system > assembly phase > scaffold protein (NBP35) (1)

Coenzyme metabolism > iron-sulfur cluster assembly machinery > cytosolic CIA system > assembly phase > electron donor complex (3):
Aco006053, Aco010646, Aco009250

Coenzyme metabolism > iron-sulfur cluster assembly machinery > cytosolic CIA system > assembly phase > scaffold protein (NBP35) (1):
- LOC109723060 (cytosolic Fe-S cluster assembly factor NBP35)
